# Carbohydrate metabolism > sorbitol metabolism

Organism: Triticum dicoccoides
Source: MapMan bin assignment (PLAZA 5.0)

Carbohydrate metabolism > sorbitol metabolism > aldose 6-phosphate reductase (4):
LOC119271046, LOC119274468, LOC119314743, LOC119322609

Carbohydrate metabolism > sorbitol metabolism > sorbitol dehydrogenase (2):
LOC119334245, LOC119336444

Identifier: 3.5
Parent bin: Carbohydrate metabolism
Child terms with annotated genes: Carbohydrate metabolism > sorbitol metabolism > aldose 6-phosphate reductase (4); Carbohydrate metabolism > sorbitol metabolism > sorbitol dehydrogenase (2)
